Pathway: Fructose and mannose metabolism - Mucilaginibacter saanensis
KEGG pathway msae00051
Organism: Mucilaginibacter saanensis (Prokaryotes > Bacteria > Bacteroidota > Mucilaginibacter)
Genes are placed on KEGG's reference pathway by orthology. The organism may not use every step.
Only part of this genome's gene assignments is listed here.
Class: Metabolism > Carbohydrate metabolism

[Reactions]
* GDP-mannose => GDP-4-dehydro-6-deoxy-D-mannose. GDP-mannose <=> GDP-4-dehydro-6-deoxy-D-mannose + H2O (R00888, EC 4.2.1.47). Catalysed by GDPmannose 4,6-dehydratase: gmd (HDF21_12740).
